# Vesicle trafficking > ER export trafficking > Coat protein II (COPII) coatomer machinery > coat protein complex

Organism: Triticum dicoccoides
Source: MapMan bin assignment (PLAZA 5.0)

Vesicle trafficking > ER export trafficking > Coat protein II (COPII) coatomer machinery > coat protein complex > scaffolding component Sec13 (7):
- LOC119303874 (protein transport protein SEC13 homolog B-like)
- LOC119312571 (protein transport protein SEC13 homolog B-like)
- LOC119318329 (protein transport protein SEC13 homolog B-like)
- LOC119356683 (protein transport protein SEC13 homolog B-like)
- LOC119365905 (protein transport protein SEC13 homolog B-like)
- TRIDC1AG005100
- TRIDC3BG023150

Vesicle trafficking > ER export trafficking > Coat protein II (COPII) coatomer machinery > coat protein complex > scaffolding component Sec31 (3):
LOC119353500, LOC119362671, TRIDC4BG047910

Vesicle trafficking > ER export trafficking > Coat protein II (COPII) coatomer machinery > coat protein complex > Sec23/24 cargo adaptor subcomplex (15):
- TRIDC5BG019900
- LOC119286355 (protein transport protein Sec24-like CEF)
- TRIDC4BG026380
- LOC119323476 (protein transport protein SEC23-like)
- LOC119295359 (protein transport protein Sec24-like CEF)
- LOC119301851 (protein transport protein SEC23-like)
- TRIDC2BG001200
- LOC119303092 (protein transport protein sec23-1-like)
- LOC119300674 (protein transport protein Sec24-like CEF)
- TRIDC5BG059910
- LOC119352689 (protein transport protein Sec24-like At3g07100)
- LOC119310135 (protein transport protein SEC23-like)
- TRIDC4AG024010
- LOC119295175 (protein transport protein SEC23-like)
- TRIDC4AG036370

Identifier: 22.1.1.1
Parent bin: Vesicle trafficking > ER export trafficking > Coat protein II (COPII) coatomer machinery
Child terms with annotated genes: Vesicle trafficking > ER export trafficking > Coat protein II (COPII) coatomer machinery > coat protein complex > scaffolding component Sec13 (7); Vesicle trafficking > ER export trafficking > Coat protein II (COPII) coatomer machinery > coat protein complex > scaffolding component Sec31 (3); Vesicle trafficking > ER export trafficking > Coat protein II (COPII) coatomer machinery > coat protein complex > Sec23/24 cargo adaptor subcomplex (15)
